7,8-dihydroneopterin triphosphate biosynthesis in Lottia gigantea

Class: Cofactor biosynthesis. Proteins placed by automatic annotation (unreviewed entries).

Sub-pathway: 7,8-dihydroneopterin triphosphate from GTP
Step 1 of 1: GTP cyclohydrolase I (EC 3.5.4.16). Genes: LOTGIDRAFT_118558 (V4AKS7)
  GTP + H2O = 7,8-dihydroneopterin 3'-triphosphate + formate + H(+) [RHEA:17473]
